Organism: Alkalicaulis satelles. Proteins placed by automatic annotation (unreviewed entries).

Sub-pathway: L-homoserine from L-aspartate
Step 1 of 3: aspartate kinase (EC 2.7.2.4). Genes: F1654_07755 (A0A5M6ZJ20)
  L-aspartate + ATP = 4-phospho-L-aspartate + ADP [RHEA:23776]
Step 2 of 3: aspartate-semialdehyde dehydrogenase (EC 1.2.1.11). Genes: asd (F1654_09230, A0A5M6ZGS1)
  L-aspartate 4-semialdehyde + phosphate + NADP(+) = 4-phospho-L-aspartate + NADPH + H(+) [RHEA:24284]

Sub-pathway: L-methionine from L-homocysteine (MetH route)
Step 1 of 1: methionine synthase (EC 2.1.1.13). Genes: metH (F1654_04840, A0A5M6ZPX9)
  (6S)-5-methyl-5,6,7,8-tetrahydrofolate + L-homocysteine = (6S)-5,6,7,8-tetrahydrofolate + L-methionine [RHEA:11172]

Not placed at a step:
Other members. Genes: F1654_13180 (A0A5M6Z8N7), F1654_06350 (A0A5M6ZGT8), F1654_09340 (A0A5M6ZP40)

Pathway: L-methionine biosynthesis via de novo pathway (amino-acid biosynthesis) in Alkalicaulis satelles.
